A KEGG organism pathway
Organism: Pseudomonas sp. StFLB209 (Prokaryotes > Bacteria > other Gammaproteobacteria > Pseudomonas)
Derived from the reference map by orthology, which does not show that the pathway is active here.

[Reactions]
  Acetyl-CoA <=> Acetyl phosphate. Acetyl-CoA + Orthophosphate <=> CoA + Acetyl phosphate (R00230, EC 2.3.1.8). Catalysed by phosphate acetyltransferase: PSCI_0780.
  Sulfoacetaldehyde => 2-Hydroxyethanesulfonate. Sulfoacetaldehyde + NADPH + H+ <=> 2-Hydroxyethanesulfonate + NADP+ (R02600, EC 1.1.1.313). Catalysed by sulfoacetaldehyde reductase: PSCI_0298.
  L-Glutamate => 2-Oxoglutarate. L-Glutamate + NAD+ + H2O <=> 2-Oxoglutarate + Ammonia + NADH + H+ (R00243, EC 1.4.1.2). Catalysed by glutamate dehydrogenase: PSCI_5520.
  Taurine => 5-L-Glutamyl-taurine. (5-L-Glutamyl)-peptide + Taurine <=> Peptide + 5-L-Glutamyl-taurine (R01687, EC 2.3.2.2). Catalysed by gamma-glutamyltranspeptidase / glutathione hydrolase: PSCI_2172, PSCI_5074.
  Taurine => Aminoacetaldehyde + Sulfite. Taurine + 2-Oxoglutarate + Oxygen <=> Sulfite + Aminoacetaldehyde + Succinate + CO2 (R05320, EC 1.14.11.17). Catalysed by taurine dioxygenase: tauD (PSCI_1477), PSCI_4401.

This pathway is Taurine and hypotaurine metabolism - Pseudomonas sp. StFLB209.
KEGG pathway pses00430
Class: Metabolism > Metabolism of other amino acids
